EMBL GEMs Nocardiopsis baichengensis YIM 90130: Cysteine Metabolism
Organism: Nocardiopsis baichengensis YIM 90130
11 reactions and 19 genes.
The model file names no subsystems; reactions are grouped by the subsystem or pathway that their identifiers have in BiGG, VMH, KEGG or MetaCyc, so a group may be only a fragment of its pathway.

- Cys-Gly + H2O → L-Cysteine + Glycine in the cytosol. Alanyl aminopeptidase (cys-gly) (EC 3.4.13.18), encoded by WP_017556690.1 or WP_017557750.1 or WP_017559621.1.
- O-Acetyl-L-serine + Reduced thioredoxin + Thiosulfate ⇌ Acetate + L-Cysteine + H+ + Sulfite + Oxidized thioredoxin in the cytosol. Cysteine synthase  Thiosulfate (EC 2.5.1.47, 2.5.1.49, 4.2.99.8), encoded by WP_017559104.1.
- L-Cysteine + H2O → Hydrogen sulfide + Ammonium + Pyruvate in the cytosol. Cysteine Desulfhydrase (EC 4.4.1.8), encoded by WP_017557189.1.
- O-Acetyl-L-serine + Hydrogen sulfide → Acetate + L-Cysteine + H+ in the cytosol. Cysteine synthase (EC 2.5.1.65), encoded by WP_017538299.1 or WP_017557189.1 or WP_017558541.1 or WP_017559104.1.
- O-Acetyl-L-serine + Hydrogen sulfide → Acetate + L-Cysteine in the cytosol. Cysteine synthase (EC 2.5.1.47, 2.5.1.65), encoded by WP_017559104.1.
- ATP + GTP + H2O + Sulfate → Adenosine 5'-phosphosulfate + GDP + Phosphate + Diphosphate in the cytosol. Sulfate adenyltransferase (EC 2.7.7.4), encoded by WP_017538023.1 or (WP_017540696.1 and WP_017558322.1).
- Adenosine 5'-phosphosulfate + ATP → ADP + H+ + 3'-Phosphoadenylyl sulfate in the cytosol. Adenylyl-sulfate kinase (EC 2.7.1.25), encoded by WP_017556517.1 or WP_026124200.1 or (WP_017540696.1 and WP_017558322.1).
- 3'-Phosphoadenylyl sulfate + Reduced thioredoxin → 2 H+ + Adenosine 3',5'-bisphosphate + Sulfite + Oxidized thioredoxin in the cytosol. Phosphoadenylyl-sulfate reductase (thioredoxin) (EC 1.8.4.8), encoded by WP_017539605.1 or WP_017539717.1 or WP_083934370.1.
- H2O + Adenosine 3',5'-bisphosphate → AMP + Phosphate in the cytosol. 3',5'-bisphosphate nucleotidase (EC 3.1.3.7), encoded by WP_017539893.1 or WP_017558560.1.
- Acetyl-CoA + L-Serine ⇌ O-Acetyl-L-serine + CoA in the cytosol. Serine O-acetyltransferase (EC 2.3.1.30), encoded by WP_017559103.1.
- O-Acetyl-L-serine + Thiosulfate → Acetate + S-Sulfo-L-cysteine in the cytosol. O-acetyl-L-serine sulfhydrylase (EC 2.5.1.47), encoded by WP_017558364.1 or WP_017559104.1.

Genes: WP_017556517.1, WP_026124200.1, WP_017540696.1, WP_017558322.1, WP_017559104.1, WP_017556690.1, WP_017557750.1, WP_017559621.1, WP_017539893.1, WP_017558560.1, WP_017557189.1, WP_017538299.1, WP_017558541.1, WP_017539605.1, WP_017539717.1, WP_083934370.1, WP_017538023.1, WP_017559103.1, WP_017558364.1